# Porphyrin metabolism - Kinneretia aquatilis
KEGG pathway paqa00860
Organism: Kinneretia aquatilis (Prokaryotes > Bacteria > Betaproteobacteria > Roseateles)
Projected from a reference pathway through KEGG orthologs, so not all of it need apply to this organism.
Class: Metabolism > Metabolism of cofactors and vitamins

Heme biosynthesis, plants and bacteria, glutamate => heme (module M00121, complete in this genome):
1. L-Glutamate => L-Glutamyl-tRNA(Glu). tRNA(Glu) + L-Glutamate + ATP <=> L-Glutamyl-tRNA(Glu) + Diphosphate + AMP (R05578, EC 6.1.1.17). Catalysed by glutamyl-tRNA synthetase: gltX (K9V56_010755).
2. L-Glutamyl-tRNA(Glu) => (S)-4-Amino-5-oxopentanoate. L-Glutamyl-tRNA(Glu) + NADPH + H+ <=> (S)-4-Amino-5-oxopentanoate + tRNA(Glu) + NADP+ (R04109, EC 1.2.1.70). Catalysed by glutamyl-tRNA reductase: hemA (K9V56_017700).
3. (S)-4-Amino-5-oxopentanoate => 5-Aminolevulinate. 5-Aminolevulinate <=> (S)-4-Amino-5-oxopentanoate (R02272, EC 5.4.3.8). Catalysed by glutamate-1-semialdehyde 2,1-aminomutase: hemL (K9V56_017390), K9V56_018945.
4. 5-Aminolevulinate => Porphobilinogen. 2 5-Aminolevulinate <=> Porphobilinogen + 2 H2O (R00036, EC 4.2.1.24). Catalysed by porphobilinogen synthase: hemB (K9V56_003830).
5. Porphobilinogen => Hydroxymethylbilane. 4 Porphobilinogen + H2O <=> Hydroxymethylbilane + 4 Ammonia (R00084, EC 2.5.1.61). Catalysed by hydroxymethylbilane synthase: hemC (K9V56_008875).
6. Hydroxymethylbilane => Uroporphyrinogen III. Hydroxymethylbilane <=> Uroporphyrinogen III + H2O (R03165, EC 4.2.1.75). Catalysed by uroporphyrinogen-III synthase: K9V56_008880; uroporphyrinogen III methyltransferase / synthase: K9V56_008885.
7. Uroporphyrinogen III => Coproporphyrinogen III. Uroporphyrinogen III <=> Coproporphyrinogen III + 4 CO2 (R03197, EC 4.1.1.37). Catalysed by uroporphyrinogen decarboxylase: hemE (K9V56_003115).
8. Coproporphyrinogen III => Protoporphyrinogen IX. Coproporphyrinogen III + Oxygen <=> Protoporphyrinogen IX + 2 CO2 + 2 H2O (R03220, EC 1.3.3.3). Catalysed by coproporphyrinogen III oxidase: hemF (K9V56_008665). Alternatively: Coproporphyrinogen III + 2 S-Adenosyl-L-methionine <=> Protoporphyrinogen IX + 2 CO2 + 2 L-Methionine + 2 5'-Deoxyadenosine (R06895, EC 1.3.98.3). Catalysed by oxygen-independent coproporphyrinogen III oxidase: hemN (K9V56_014360).
9. Protoporphyrinogen IX => Protoporphyrin. Protoporphyrinogen IX + 3 Acceptor <=> Protoporphyrin + 3 Reduced acceptor (R12605, EC 1.3.99.-). Catalysed by protoporphyrinogen IX oxidase: K9V56_003835.
10. Protoporphyrin => Heme. Protoporphyrin + Fe2+ <=> Heme + 2 H+ (R00310, EC 4.98.1.1). Catalysed by protoporphyrin/coproporphyrin ferrochelatase: hemH (K9V56_015300).

Cobalamin biosynthesis, cobyrinate a,c-diamide => cobalamin (module M00122, complete in this genome):
1. Cob(II)yrinate a,c diamide => Adenosyl cobyrinate a,c diamide. 2 ATP + 2 Cob(II)yrinate a,c diamide + [Reduced NADPH---hemoprotein reductase] <=> 2 Triphosphate + 2 Adenosyl cobyrinate a,c diamide + [Oxidized NADPH---hemoprotein reductase] (R12184, EC 2.5.1.17). Catalysed by cob(I)alamin adenosyltransferase: K9V56_000055; cob(I)alamin adenosyltransferase: cobO (K9V56_018670).
2. Adenosyl cobyrinate a,c diamide => Adenosyl cobyrinate hexaamide. Adenosyl cobyrinate a,c diamide + 4 L-Glutamine + 4 ATP + 4 H2O <=> Adenosyl cobyrinate hexaamide + 4 L-Glutamate + 4 Orthophosphate + 4 ADP (R05225, EC 6.3.5.10). Catalysed by adenosylcobyric acid synthase: K9V56_018685.
3. Adenosyl cobyrinate hexaamide => Adenosyl cobinamide. ATP + Adenosyl cobyrinate hexaamide + (R)-1-Aminopropan-2-ol <=> ADP + Orthophosphate + Adenosyl cobinamide (R07302, EC 6.3.1.10). Catalysed by adenosylcobinamide-phosphate synthase: K9V56_013880, cbiB (K9V56_018675).
4. Adenosyl cobinamide => Adenosyl cobinamide phosphate. Adenosyl cobinamide + ATP <=> Adenosyl cobinamide phosphate + ADP (R05221, EC 2.7.1.156). Catalysed by adenosylcobinamide kinase / adenosylcobinamide-phosphate guanylyltransferase: cobU (K9V56_018640). Alternatively: Adenosyl cobinamide + GTP <=> Adenosyl cobinamide phosphate + GDP (R06558, EC 2.7.1.156). Catalysed by adenosylcobinamide kinase / adenosylcobinamide-phosphate guanylyltransferase: cobU.
Alternative to steps 3-4: Adenosyl cobyrinate hexaamide => Adenosyl cobinamide phosphate. Adenosyl cobyrinate hexaamide + D-1-Aminopropan-2-ol O-phosphate + ATP <=> Adenosyl cobinamide phosphate + ADP + Orthophosphate (R06529, EC 6.3.1.10). Catalysed by adenosylcobinamide-phosphate synthase: K9V56_013880, cbiB.
5. Adenosyl cobinamide phosphate => Adenosine-GDP-cobinamide. Adenosyl cobinamide phosphate + GTP <=> Adenosine-GDP-cobinamide + Diphosphate (R05222, EC 2.7.7.62). Catalysed by adenosylcobinamide kinase / adenosylcobinamide-phosphate guanylyltransferase: cobU.
6. New starting compound: Dimethylbenzimidazole => N1-(5-Phospho-alpha-D-ribosyl)-5,6-dimethylbenzimidazole. Nicotinate D-ribonucleotide + Dimethylbenzimidazole <=> Nicotinate + N1-(5-Phospho-alpha-D-ribosyl)-5,6-dimethylbenzimidazole + H+ (R04148, EC 2.4.2.21). Catalysed by nicotinate-nucleotide--dimethylbenzimidazole phosphoribosyltransferase: K9V56_004965, cobT (K9V56_018695).
7. N1-(5-Phospho-alpha-D-ribosyl)-5,6-dimethylbenzimidazole => alpha-Ribazole. N1-(5-Phospho-alpha-D-ribosyl)-5,6-dimethylbenzimidazole + H2O <=> alpha-Ribazole + Orthophosphate (R04594, EC 3.1.3.73). Catalysed by alpha-ribazole phosphatase: K9V56_018715.
8. Adenosine-GDP-cobinamide + alpha-Ribazole => Cobamide coenzyme. Cobamide coenzyme + GMP <=> Adenosine-GDP-cobinamide + alpha-Ribazole (R05223, EC 2.7.8.26). Catalysed by adenosylcobinamide-GDP ribazoletransferase: K9V56_018710.

Cobalamin biosynthesis, anaerobic, uroporphyrinogen III => sirohydrochlorin => cobyrinate a,c-diamide (module M00924, partly present):
1. Uroporphyrinogen III => Precorrin 2. 2 S-Adenosyl-L-methionine + Uroporphyrinogen III <=> 2 S-Adenosyl-L-homocysteine + Precorrin 2 (R03194, EC 2.1.1.107). Catalysed by uroporphyrin-III C-methyltransferase: cobA (K9V56_007235), cobA (K9V56_016235); uroporphyrinogen III methyltransferase / synthase: K9V56_008885.
2. Precorrin 2 => Sirohydrochlorin. Reaction R03947. No gene is listed for this step.
3. Sirohydrochlorin => Cobalt-sirohydrochlorin. Sirohydrochlorin + Cobalt ion <=> Cobalt-sirohydrochlorin + 2 H+ (R05807, EC 4.99.1.3). Catalysed by sirohydrochlorin cobaltochelatase: K9V56_007180, K9V56_012970.
4. Cobalt-sirohydrochlorin => Cobalt-factor III. Cobalt-sirohydrochlorin + S-Adenosyl-L-methionine <=> Cobalt-factor III + S-Adenosyl-L-homocysteine (R05808, EC 2.1.1.151). Catalysed by precorrin-2/cobalt-factor-2 C20-methyltransferase: cobI (K9V56_007200).
5. Cobalt-factor III => Cobalt-precorrin 4. S-Adenosyl-L-methionine + Cobalt-factor III + Reduced acceptor <=> S-Adenosyl-L-homocysteine + Cobalt-precorrin 4 + Acceptor (R11580, EC 2.1.1.272). Catalysed by precorrin-3B C17-methyltransferase / cobalt-factor III methyltransferase: cobJ (K9V56_007215).
6. Cobalt-precorrin 4 => Cobalt-precorrin 5A. Cobalt-precorrin 4 + S-Adenosyl-L-methionine <=> Cobalt-precorrin 5A + S-Adenosyl-L-homocysteine (R05810, EC 2.1.1.271). Catalysed by precorrin-4/cobalt-precorrin-4 C11-methyltransferase: cobM (K9V56_007175).
7. Cobalt-precorrin 5A => Cobalt-precorrin 5B. Cobalt-precorrin 5A + H2O <=> Cobalt-precorrin 5B + Acetaldehyde (R07772, EC 3.7.1.12). Catalysed by cobalt-precorrin 5A hydrolase: K9V56_007205.
8. Cobalt-precorrin 5B => Cobalt-precorrin 6. Cobalt-precorrin 5B + S-Adenosyl-L-methionine <=> Cobalt-precorrin 6 + S-Adenosyl-L-homocysteine (R07773, EC 2.1.1.195). Catalysed by cobalt-precorrin-5B (C1)-methyltransferase: K9V56_007190.
9. Cobalt-precorrin 6 => Cobalt-dihydro-precorrin 6. Reaction R05812. No gene is listed for this step.
10. Cobalt-dihydro-precorrin 6 => Cobalt-precorrin 7. Cobalt-dihydro-precorrin 6 + S-Adenosyl-L-methionine <=> Cobalt-precorrin 7 + S-Adenosyl-L-homocysteine + CO2 (R07774, EC 2.1.1.196). Catalysed by precorrin-6B C5,15-methyltransferase / cobalt-precorrin-6B C5,C15-methyltransferase: cbiE (K9V56_007195).
11. Cobalt-precorrin 7 => Cobalt-precorrin 8. Cobalt-precorrin 7 + S-Adenosyl-L-methionine <=> Cobalt-precorrin 8 + S-Adenosyl-L-homocysteine (R07775, EC 2.1.1.289). Catalysed by precorrin-6B C5,15-methyltransferase / cobalt-precorrin-6B C5,C15-methyltransferase: cbiE.
12. Cobalt-precorrin 8 <=> Cobyrinate (R05814, EC 5.4.99.60). Catalysed by precorrin-8X/cobalt-precorrin-8 methylmutase: K9V56_007185.
13. Cobyrinate => Cob(II)yrinate a,c diamide. Cobyrinate + 2 L-Glutamine + 2 ATP + 2 H2O <=> Cob(II)yrinate a,c diamide + 2 L-Glutamate + 2 ADP + 2 Orthophosphate (R05815, EC 6.3.5.11). Catalysed by cobyrinic acid a,c-diamide synthase: K9V56_018660.

Cobalamin biosynthesis, aerobic, uroporphyrinogen III => precorrin 2 => cobyrinate a,c-diamide (module M00925, partly present):
1. Uroporphyrinogen III => Precorrin 2. Reaction R03194 (cobA, K9V56_008885), as in step 1 of module M00924.
2. Precorrin 2 => Precorrin 3A. S-Adenosyl-L-methionine + Precorrin 2 <=> S-Adenosyl-L-homocysteine + Precorrin 3A + H+ (R03948, EC 2.1.1.130). Catalysed by precorrin-2/cobalt-factor-2 C20-methyltransferase: cobI.
3. Precorrin 3A => Precorrin 3B. Reaction R05217. No gene is listed for this step.
4. Precorrin 3B => Precorrin 4. S-Adenosyl-L-methionine + Precorrin 3B <=> S-Adenosyl-L-homocysteine + Precorrin 4 (R05180, EC 2.1.1.131). Catalysed by precorrin-3B C17-methyltransferase / cobalt-factor III methyltransferase: cobJ.
5. Precorrin 4 => Precorrin 5. S-Adenosyl-L-methionine + Precorrin 4 <=> S-Adenosyl-L-homocysteine + Precorrin 5 (R05181, EC 2.1.1.133). Catalysed by precorrin-4/cobalt-precorrin-4 C11-methyltransferase: cobM.
6. Precorrin 5 => Precorrin 6X. Reaction R05219. No gene is listed for this step.
7. Precorrin 6X => Precorrin 6Y. Reaction R05150. No gene is listed for this step.
8. Precorrin 6Y => Precorrin 8X. 2 S-Adenosyl-L-methionine + Precorrin 6Y <=> 2 S-Adenosyl-L-homocysteine + Precorrin 8X + CO2 (R05149, EC 2.1.1.132). Catalysed by precorrin-6B C5,15-methyltransferase / cobalt-precorrin-6B C5,C15-methyltransferase: cbiE.
9. Precorrin 8X <=> Hydrogenobyrinate (R05177, EC 5.4.99.61). Catalysed by precorrin-8X/cobalt-precorrin-8 methylmutase: K9V56_007185.
10. Hydrogenobyrinate => Hydrogenobyrinate a,c diamide. Hydrogenobyrinate + 2 L-Glutamine + 2 ATP + 2 H2O <=> Hydrogenobyrinate a,c diamide + 2 Orthophosphate + 2 L-Glutamate + 2 ADP (R05224, EC 6.3.5.9). Catalysed by cobyrinic acid a,c-diamide synthase: K9V56_018660.
11. Hydrogenobyrinate a,c diamide => Cob(II)yrinate a,c diamide. Reaction R05227. No gene is listed for this step.

Further reactions:
Coproporphyrin III => Fe-coproporphyrin III. Fe-coproporphyrin III + 2 H+ <=> Coproporphyrin III + Fe2+ (R11329, EC 4.99.1.9). Catalysed by protoporphyrin/coproporphyrin ferrochelatase: hemH.
Cob(I)yrinate a,c diamide => Adenosyl cobyrinate a,c diamide. Cob(I)yrinate a,c diamide + ATP <=> Adenosyl cobyrinate a,c diamide + Triphosphate (R05220, EC 2.5.1.17). Catalysed by cob(I)alamin adenosyltransferase: K9V56_000055; cob(I)alamin adenosyltransferase: cobO.
Uroporphyrinogen I => Coproporphyrinogen I. Uroporphyrinogen I <=> Coproporphyrinogen I + 4 CO2 (R04972, EC 4.1.1.37). Catalysed by uroporphyrinogen decarboxylase: hemE.
Fe2+ => Fe3+. Oxygen + 4 Fe2+ + 4 H+ <=> 4 Fe3+ + 2 H2O (R00078, EC 1.16.3.1). Catalysed by bacterioferritin: bfr (K9V56_005970), K9V56_019975.
Heme => Heme O. Heme + H2O + trans,trans-Farnesyl diphosphate <=> Heme O + Diphosphate (R07411, EC 2.5.1.141). Catalysed by heme o synthase: cyoE (K9V56_016955).
Heme O => Heme A. Heme O + H2O + 2 Acceptor <=> Heme A + 2 Reduced acceptor (R07412, EC 1.17.99.9). Catalysed by heme a synthase: K9V56_016960.
Cob(I)alamin => Cobamide coenzyme. ATP + Cob(I)alamin <=> Triphosphate + Cobamide coenzyme (R01492, EC 2.5.1.17). Catalysed by cob(I)alamin adenosyltransferase: K9V56_000055; cob(I)alamin adenosyltransferase: cobO.
Cobinamide => Adenosyl cobinamide. ATP + Cobinamide <=> Triphosphate + Adenosyl cobinamide (R07268, EC 2.5.1.17). Catalysed by cob(I)alamin adenosyltransferase: K9V56_000055; cob(I)alamin adenosyltransferase: cobO.

Modules complete in this genome:
Heme biosynthesis, plants and bacteria, glutamate => heme (M00121)
Cobalamin biosynthesis, cobyrinate a,c-diamide => cobalamin (M00122)
